# Nicotinate and nicotinamide metabolism - Brucella intermedia
KEGG pathway oin00760
Organism: Brucella intermedia (Prokaryotes > Bacteria > Alphaproteobacteria > Brucella)
Derived from the reference map by orthology, which does not show that the pathway is active here.
Class: Metabolism > Metabolism of cofactors and vitamins

NAD biosynthesis, aspartate => quinolinate => NAD (module M00115, complete in this genome)
1) L-Aspartate => Iminoaspartate. L-Aspartate + Oxygen <=> Iminoaspartate + Hydrogen peroxide (R00481, EC 1.4.3.16). Catalysed by L-aspartate oxidase: IAR37_04840.
2) Iminoaspartate => Quinolinate. Quinolinate + 2 H2O + Orthophosphate <=> Iminoaspartate + Glycerone phosphate (R04292, EC 2.5.1.72). Catalysed by quinolinate synthase: nadA (IAR37_04835).
3) Quinolinate => Nicotinate D-ribonucleotide. Nicotinate D-ribonucleotide + Diphosphate + CO2 <=> Quinolinate + 5-Phospho-alpha-D-ribose 1-diphosphate (R03348, EC 2.4.2.19). Catalysed by nicotinate-nucleotide pyrophosphorylase (carboxylating): IAR37_04845.
4) Nicotinate D-ribonucleotide <=> Deamino-NAD+. ATP + Nicotinate D-ribonucleotide <=> Diphosphate + Deamino-NAD+ (R03005, EC 2.7.7.18). Catalysed by nicotinate-nucleotide adenylyltransferase: IAR37_00885.
5) Deamino-NAD+ => NAD+. ATP + Deamino-NAD+ + Ammonia <=> AMP + Diphosphate + NAD+ (R00189, EC 6.3.1.5). Catalysed by NAD+ synthase: IAR37_09330.

Further reactions
Succinate semialdehyde => Succinate. Succinate semialdehyde + NAD+ + H2O <=> Succinate + NADH + H+ (R00713, EC 1.2.1.16). Catalysed by succinate-semialdehyde dehydrogenase / glutarate-semialdehyde dehydrogenase: IAR37_13035.
Succinate semialdehyde => Succinate. Succinate semialdehyde + NADP+ + H2O <=> Succinate + NADPH + H+ (R00714, EC 1.2.1.16, 1.2.1.79). Catalysed by succinate-semialdehyde dehydrogenase / glutarate-semialdehyde dehydrogenase: IAR37_13035.
Nicotinate D-ribonucleotide <=> Nicotinate. Nicotinate D-ribonucleotide + Diphosphate + ADP + Orthophosphate <=> Nicotinate + 5-Phospho-alpha-D-ribose 1-diphosphate + ATP + H2O + H+ (R01724, EC 6.3.4.21). Catalysed by nicotinate phosphoribosyltransferase: pncB (IAR37_03315).
Nicotinate D-ribonucleotide => Nicotinate D-ribonucleoside. Nicotinate D-ribonucleotide + H2O <=> Nicotinate D-ribonucleoside + Orthophosphate (R03346, EC 3.1.3.5). Catalysed by 5'/3'-nucleotidase: surE (IAR37_07830), surE (IAR37_22530).
Deamino-NAD+ => Nicotinate D-ribonucleotide. Deamino-NAD+ + H2O <=> AMP + Nicotinate D-ribonucleotide (R03004, EC 3.6.1.22, 3.6.1.9). Catalysed by NAD+ diphosphatase: nudC (IAR37_02780); nucleoside triphosphate diphosphatase: mazG (IAR37_09060).
Nicotinamide => Nicotinate. Nicotinamide + H2O <=> Nicotinate + Ammonia (R01268, EC 3.5.1.19). Catalysed by nicotinamidase/pyrazinamidase: pncA (IAR37_11175).
NAD+ => Nicotinamide D-ribonucleotide. NAD+ + H2O <=> AMP + Nicotinamide D-ribonucleotide (R00103, EC 3.6.1.22, 3.6.1.9). Catalysed by NAD+ diphosphatase: nudC; nucleoside triphosphate diphosphatase: mazG.
Nicotinamide D-ribonucleotide <=> NAD+. ATP + Nicotinamide D-ribonucleotide <=> Diphosphate + NAD+ (R00137, EC 2.7.7.18). Catalysed by nicotinate-nucleotide adenylyltransferase: IAR37_00885.
NAD+ => NADP+. ATP + NAD+ <=> ADP + NADP+ (R00104, EC 2.7.1.23). Catalysed by NAD+ kinase: IAR37_08080.
NAD+ <=> NADP+. NADPH + NAD+ + H+ <=> NADP+ + NADH + H+ (R13176, EC 7.1.1.1). Catalysed by proton-translocating NAD(P)+ transhydrogenase subunit alpha: IAR37_12470, IAR37_12475; proton-translocating NAD(P)+ transhydrogenase subunit beta: IAR37_12465.
Nicotinamide D-ribonucleotide => Nicotinate D-ribonucleotide. Nicotinamide D-ribonucleotide + H2O <=> Nicotinate D-ribonucleotide + Ammonia (R02322, EC 3.5.1.42). Catalysed by nicotinamide-nucleotide amidase: IAR37_09480.
Nicotinamide D-ribonucleotide => Nicotinamide-beta-riboside. Nicotinamide D-ribonucleotide + H2O <=> Nicotinamide-beta-riboside + Orthophosphate (R02323, EC 3.1.3.5). Catalysed by 5'/3'-nucleotidase: surE.

Modules complete in this genome
NAD biosynthesis, aspartate => quinolinate => NAD (M00115)
